Lipid IV(A) biosynthesis in Paracoccus aestuarii

Class: Glycolipid biosynthesis. Proteins placed by automatic annotation (unreviewed entries).

Sub-pathway: lipid IV(A) from (3R)-3-hydroxytetradecanoyl-[acyl-carrier-protein] and UDP-N-acetyl-alpha-D-glucosamine
Step 1 of 6: acyl-[acyl-carrier-protein]--UDP-N-acetylglucosamine O-acyltransferase (EC 2.3.1.129). Genes: lpxA (D3P06_04740, A0A418ZZZ0)
  a (3R)-hydroxyacyl-[ACP] + UDP-N-acetyl-alpha-D-glucosamine = a UDP-3-O-[(3R)-3-hydroxyacyl]-N-acetyl-alpha-D-glucosamine + holo-[ACP] [RHEA:67812]
Step 2 of 6: UDP-3-O-acyl-N-acetylglucosamine deacetylase (EC 3.5.1.108). Genes: lpxC (D3P06_04090, A0A419A0L5)
  a UDP-3-O-[(3R)-3-hydroxyacyl]-N-acetyl-alpha-D-glucosamine + H2O = a UDP-3-O-[(3R)-3-hydroxyacyl]-alpha-D-glucosamine + acetate [RHEA:67816]
Step 6 of 6: tetraacyldisaccharide 4'-kinase (EC 2.7.1.130). Genes: lpxK (D3P06_19175, A0A418ZPB7)
  a lipid A disaccharide + ATP = a lipid IVA + ADP + H(+) [RHEA:67840]
